Target: ZNRD2
Organism: Homo sapiens
Evidence: text mining, prediction, high-throughput screens or automatic expansion of pathway diagrams; not curated as such by hand
Identifier: O60232
Protein name: Ubiquitin ligase substrate adapter ZNRD2

Text-mined or predicted regulation:
- Transcription factors without a cited paper, each regulates transcription of ZNRD2: CTCF, EGR1, ETS1, SOX2, STAT1, TFAP2C [PAZAR, DoRothEA confidence D]; GABPA [ENCODE-proximal]